A KEGG organism pathway
Organism: Halanaerobium praevalens (Prokaryotes > Bacteria > Clostridia > Halanaerobium)
Genes are placed on KEGG's reference pathway by orthology. The organism may not use every step.

## Reaction sequence 1
1. D-Fructose 6-phosphate <=> D-Mannose 6-phosphate. D-Mannose 6-phosphate <=> D-Fructose 6-phosphate (R00772, EC 5.3.1.8). Catalysed by mannose-6-phosphate isomerase: Hprae_0475.
2. D-Mannose 6-phosphate <=> D-Mannose 1-phosphate (R01818, EC 5.4.2.8). Catalysed by phosphomannomutase: Hprae_1286.
3. D-Mannose 1-phosphate => GDP-mannose. GTP + D-Mannose 1-phosphate <=> Diphosphate + GDP-mannose (R00885, EC 2.7.7.13). Catalysed by mannose-1-phosphate guanylyltransferase: Hprae_0341.

## Further reactions
  D-Fructose => D-Fructose 6-phosphate. ATP + D-Fructose <=> ADP + D-Fructose 6-phosphate (R00760, EC 2.7.1.4). Catalysed by fructokinase: Hprae_0493.
  D-Fructose 6-phosphate => D-Fructose 1,6-bisphosphate. ATP + D-Fructose 6-phosphate <=> ADP + D-Fructose 1,6-bisphosphate (R00756, EC 2.7.1.11). Catalysed by 6-phosphofructokinase 1: Hprae_1576.
  D-Fructose 1,6-bisphosphate => D-Fructose 6-phosphate. D-Fructose 1,6-bisphosphate + H2O <=> D-Fructose 6-phosphate + Orthophosphate (R00762, EC 3.1.3.11). Catalysed by fructose-1,6-bisphosphatase III: Hprae_1209, Hprae_1210.
  D-Fructose 1,6-bisphosphate <=> D-Glyceraldehyde 3-phosphate. D-Fructose 1,6-bisphosphate <=> Glycerone phosphate + D-Glyceraldehyde 3-phosphate (R01068, EC 4.1.2.13). Catalysed by fructose-bisphosphate aldolase, class II: Hprae_1980.
  D-Glyceraldehyde 3-phosphate <=> Glycerone phosphate (R01015, EC 5.3.1.1). Catalysed by triosephosphate isomerase (TIM): Hprae_0596.
  D-Fructose 1-phosphate <=> Glycerone phosphate + D-Glyceraldehyde (R02568, EC 4.1.2.13). Catalysed by fructose-bisphosphate aldolase, class II: Hprae_1980.
  D-Fructose 1-phosphate => D-Fructose 1,6-bisphosphate. ATP + D-Fructose 1-phosphate <=> ADP + D-Fructose 1,6-bisphosphate (R13203, EC 2.7.1.56). Catalysed by 1-phosphofructokinase: Hprae_1296, Hprae_1956.
  D-Fructose => D-Fructose 1-phosphate. Protein N(pi)-phospho-L-histidine + D-Fructose <=> Protein histidine + D-Fructose 1-phosphate (R03232, EC 2.7.1.202). Catalysed by fructose PTS system EIIA component: Hprae_0146; fructose PTS system EIIBC or EIIC component: Hprae_1294.

Name of this pathway: Fructose and mannose metabolism - Halanaerobium praevalens
KEGG pathway hpk00051
Class: Metabolism > Carbohydrate metabolism

## Modules complete in this genome
  GDP-Man biosynthesis, Fru-6P => GDP-Man (M01000)
